Protein neddylation in Drosophila hydei

Class: Protein modification. Proteins placed by automatic annotation (unreviewed entries).

Other members. Genes: LOC111595571 (A0A6J1LFY1), LOC111604770 (A0A6J1MH16)
